Organism: Malus domestica
Source: MapMan bin assignment (PLAZA 5.0)

Genes assigned to this bin (1):
- MD02G1200900

MapMan bin: Cell cycle organisation > mitosis and meiosis > chromosome segregation > centromere assembly and maintenance > chromosome passenger complex (CPC) > kinase component beta-AURORA
Identifier: 13.3.2.2.1.1
Parent bin: Cell cycle organisation > mitosis and meiosis > chromosome segregation > centromere assembly and maintenance > chromosome passenger complex (CPC)
